Chorismate biosynthesis in Rhodococcus spongiicola

Class: Metabolic intermediate biosynthesis. Proteins placed by automatic annotation (unreviewed entries).

Sub-pathway: chorismate from D-erythrose 4-phosphate and phosphoenolpyruvate
Step 1 of 7: 3-deoxy-7-phosphoheptulonate synthase (EC 2.5.1.54). Genes: EF834_16855 (A0A438ANA3), EF834_03195 (A0A438B674)
  D-erythrose 4-phosphate + phosphoenolpyruvate + H2O = 7-phospho-2-dehydro-3-deoxy-D-arabino-heptonate + phosphate [RHEA:14717]
Step 2 of 7: 3-dehydroquinate synthase (EC 4.2.3.4). Genes: aroB (EF834_09895, A0A3S3AAE1)
  7-phospho-2-dehydro-3-deoxy-D-arabino-heptonate = 3-dehydroquinate + phosphate [RHEA:21968]
Step 3 of 7: 3-dehydroquinate dehydratase (EC 4.2.1.10). Genes: aroQ (EF834_09890, A0A438AXI6)
  3-dehydroquinate = 3-dehydroshikimate + H2O [RHEA:21096]
Step 5 of 7: shikimate kinase (EC 2.7.1.71). Genes: aroK (EF834_09900, A0A3S3CR77)
  shikimate + ATP = 3-phosphoshikimate + ADP + H(+) [RHEA:13121]
Step 6 of 7: 3-phosphoshikimate 1-carboxyvinyltransferase (EC 2.5.1.19). Genes: aroA (EF834_05940, A0A438B101)
  3-phosphoshikimate + phosphoenolpyruvate = 5-O-(1-carboxyvinyl)-3-phosphoshikimate + phosphate [RHEA:21256]
Step 7 of 7: chorismate synthase (EC 4.2.3.5). Genes: aroC (EF834_09905, A0A438AYG3)
  5-O-(1-carboxyvinyl)-3-phosphoshikimate = chorismate + phosphate [RHEA:21020]
